Organism: Actinomadura luteofluorescens. Proteins placed by automatic annotation (unreviewed entries).

Other members. Genes: BJY14_004706 (A0A7Y9EJ60), BJY14_005666 (A0A7Y9EKX5), BJY14_006950 (A0A7Y9END9)

Pathway: phytoene biosynthesis (carotenoid biosynthesis) in Actinomadura luteofluorescens.
